A KEGG organism pathway
Organism: Triticum aestivum (bread wheat) (Eukaryotes > Plants > Monocots > Grass family)
Genes are placed on KEGG's reference pathway by orthology. The organism may not use every step.

[Reactions]
- Apigenin => Luteolin. Apigenin + [Reduced NADPH---hemoprotein reductase] + Oxygen <=> Luteolin + [Oxidized NADPH---hemoprotein reductase] + H2O (R06537, EC 1.14.14.81, 1.14.14.82). Catalysed by flavonoid 3'-monooxygenase: 123042898, 123070997, 123101915, 123133137, 123148568, 123162411, 123167460, 123183410; flavonoid 3',5'-hydroxylase: 123047038, 123054866, 123088337, 123098061, 123129897, 123131240, 123133080, 123133082, 123139302, 123139307, 123140667, 123145987, 123151823, 123168051, 123170643.
- Luteolin => Chrysoeriol. S-Adenosyl-L-methionine + Luteolin <=> S-Adenosyl-L-homocysteine + Chrysoeriol (R03587, EC 2.1.1.42). Catalysed by caffeic acid 3-O-methyltransferase / acetylserotonin O-methyltransferase / flavone 3'-O-methyltransferase: 123147740, 123177153, 123178260.
- Kaempferol => Quercetin. Kaempferol + [Reduced NADPH---hemoprotein reductase] + Oxygen <=> Quercetin + [Oxidized NADPH---hemoprotein reductase] + H2O (R06538, EC 1.14.14.81, 1.14.14.82). Catalysed by flavonoid 3'-monooxygenase: 123042898, 123070997, 123101915, 123133137, 123148568, 123162411, 123167460, 123183410; flavonoid 3',5'-hydroxylase: 123047038, 123054866, 123088337, 123098061, 123129897, 123131240, 123133080, 123133082, 123139302, 123139307, 123140667, 123145987, 123151823, 123168051, 123170643.
- Quercetin => Myricetin. Quercetin + [Reduced NADPH---hemoprotein reductase] + Oxygen <=> Myricetin + [Oxidized NADPH---hemoprotein reductase] + H2O (R10258, EC 1.14.14.81). Catalysed by flavonoid 3',5'-hydroxylase: 123047038, 123054866, 123088337, 123098061, 123129897, 123131240, 123133080, 123133082, 123139302, 123139307, 123140667, 123145987, 123151823, 123168051, 123170643.

The pathway described above: Flavone and flavonol biosynthesis - Triticum aestivum (bread wheat)
KEGG pathway taes00944
Class: Metabolism > Biosynthesis of other secondary metabolites
